Sungouiella intermedia CBS 141442
=================================

Carbohydrate-active enzymes of this genome, by CAZy family (locus or protein name [GenBank protein]).
Taxonomy ID: 45354
Lineage: cellular organisms; Eukaryota; Opisthokonta; Fungi; Dikarya; Ascomycota; saccharomyceta; Saccharomycotina; Pichiomycetes; Serinales; Metschnikowiaceae; Sungouiella
Glycoside Hydrolases (GH) in 68 proteins; GlycosylTransferases (GT) in 74 proteins; Polysaccharide Lyases (PL) in 1 proteins; Carbohydrate Esterases (CE) in 2 proteins; Auxiliary Activitys (AA) in 5 proteins; Carbohydrate-Binding Modules (CBM) in 9 proteins

GH2 (2): SAMEA4029010_CIC11G00000005750 [SGZ48119.1]; SAMEA4029010_CIC11G00000003965 [SGZ52529.1]
GH3 (6): SAMEA4029010_CIC11G00000002798 [SGZ46718.1]; SAMEA4029010_CIC11G00000004797 [SGZ49663.1]; SAMEA4029010_CIC11G00000002535 [SGZ46210.1]; SAMEA4029010_CIC11G00000000753 [SGZ54682.1]; SAMEA4029010_CIC11G00000001241 [SGZ52688.1]; SAMEA4029010_CIC11G00000004843 [SGZ55088.1]
GH5 (5): SAMEA4029010_CIC11G00000004496 [SGZ57837.1]; SAMEA4029010_CIC11G00000001192 [SGZ51338.1]; SAMEA4029010_CIC11G00000004413 [SGZ55089.1]; SAMEA4029010_CIC11G00000000726 [SGZ55355.1]; SAMEA4029010_CIC11G00000005718 [SGZ53994.1]
GH13 (2): SAMEA4029010_CIC11G00000005205 [SGZ57444.1]; SAMEA4029010_CIC11G00000001401 [SGZ56639.1]
GH13+GH133 (1): SAMEA4029010_CIC11G00000002355 [SGZ54092.1]
GH15 (1): SAMEA4029010_CIC11G00000004548 [SGZ47746.1]
GH16 (4): SAMEA4029010_CIC11G00000000219 [SGZ47057.1]; SAMEA4029010_CIC11G00000004988 [SGZ56976.1]; SAMEA4029010_CIC11G00000001986 [SGZ57725.1]; SAMEA4029010_CIC11G00000004983 [SGZ46934.1]
GH16+GH16 (1): SAMEA4029010_CIC11G00000001462 [SGZ50161.1]
GH17 (5): SAMEA4029010_CIC11G00000002593 [SGZ50951.1]; SAMEA4029010_CIC11G00000004904 [SGZ55212.1]; SAMEA4029010_CIC11G00000005145 [SGZ50966.1]; SAMEA4029010_CIC11G00000002769 [SGZ56978.1]; SAMEA4029010_CIC11G00000002457 [SGZ54275.1]
GH18 (3): SAMEA4029010_CIC11G00000001381 [SGZ47291.1]; SAMEA4029010_CIC11G00000004537 [SGZ49005.1]; SAMEA4029010_CIC11G00000002085 [SGZ49473.1]
GH20 (1): SAMEA4029010_CIC11G00000003313 [SGZ51673.1]
GH31 (3): SAMEA4029010_CIC11G00000004953 [SGZ57200.1]; SAMEA4029010_CIC11G00000003315 [SGZ58096.1]; SAMEA4029010_CIC11G00000004061 [SGZ51902.1]
GH32 (1): SAMEA4029010_CIC11G00000003527 [SGZ56329.1]
GH37 (1): SAMEA4029010_CIC11G00000003295 [SGZ51997.1]
GH38 (1): SAMEA4029010_CIC11G00000003298 [SGZ56892.1]
GH47 (2): SAMEA4029010_CIC11G00000002148 [SGZ54042.1]; SAMEA4029010_CIC11G00000005289 [SGZ47647.1]
GH63 (1): SAMEA4029010_CIC11G00000000941 [SGZ53813.1]
GH65 (1): SAMEA4029010_CIC11G00000002223 [SGZ50539.1]
GH72 (2): SAMEA4029010_CIC11G00000002710 [SGZ57862.1]; SAMEA4029010_CIC11G00000000704 [SGZ54314.1]
GH72+CBM43 (3): SAMEA4029010_CIC11G00000001390 [SGZ52462.1]; SAMEA4029010_CIC11G00000005149 [SGZ53289.1]; SAMEA4029010_CIC11G00000005933 [SGZ47718.1]
GH76 (3): SAMEA4029010_CIC11G00000003662 [SGZ49484.1]; SAMEA4029010_CIC11G00000000073 [SGZ54171.1]; SAMEA4029010_CIC11G00000001043 [SGZ50858.1]
GH78 (1): SAMEA4029010_CIC11G00000004921 [SGZ52911.1]
GH81 (2): SAMEA4029010_CIC11G00000000725 [SGZ54658.1]; SAMEA4029010_CIC11G00000004712 [SGZ50117.1]
GH88 (1): SAMEA4029010_CIC11G00000000140 [SGZ47225.1]
GH105 (1): SAMEA4029010_CIC11G00000001503 [SGZ54716.1]
GH114 (1): SAMEA4029010_CIC11G00000000955 [SGZ53017.1]
GH125 (1): SAMEA4029010_CIC11G00000001714 [SGZ55569.1]
GH130 (1): SAMEA4029010_CIC11G00000001274 [SGZ51348.1]
GH132 (3): SAMEA4029010_CIC11G00000004099 [SGZ46588.1]; SAMEA4029010_CIC11G00000001366 [SGZ47970.1]; SAMEA4029010_CIC11G00000000653 [SGZ47941.1]
GH154 (1): SAMEA4029010_CIC11G00000004585 [SGZ47227.1]
GHnc (4): SAMEA4029010_CIC11G00000002838 [SGZ51847.1]; SAMEA4029010_CIC11G00000000520 (fragment) [SGZ54577.1]; SAMEA4029010_CIC11G00000000353 [SGZ55704.1]; SAMEA4029010_CIC11G00000004830 [SGZ46451.1]
GT1 (3): SAMEA4029010_CIC11G00000000283 [SGZ50412.1]; SAMEA4029010_CIC11G00000001304 [SGZ56532.1]; SAMEA4029010_CIC11G00000005553 [SGZ57852.1]
GT2 (6): SAMEA4029010_CIC11G00000001645 [SGZ46488.1]; SAMEA4029010_CIC11G00000000623 [SGZ46910.1]; SAMEA4029010_CIC11G00000000908 [SGZ56014.1]; SAMEA4029010_CIC11G00000002195 [SGZ55635.1]; SAMEA4029010_CIC11G00000003121 [SGZ53215.1]; SAMEA4029010_CIC11G00000003321 [SGZ57819.1]
GT3 (1): SAMEA4029010_CIC11G00000004649 [SGZ46327.1]
GT4 (3): SAMEA4029010_CIC11G00000001356 [SGZ56800.1]; SAMEA4029010_CIC11G00000005547 [SGZ54915.1]; SAMEA4029010_CIC11G00000004975 [SGZ56321.1]
GT8 (2): SAMEA4029010_CIC11G00000003307 [SGZ57658.1]; SAMEA4029010_CIC11G00000003755 [SGZ53751.1]
GT8+GT71 (1): SAMEA4029010_CIC11G00000002077 [SGZ50383.1]
GT15 (5): SAMEA4029010_CIC11G00000002360 [SGZ56050.1]; SAMEA4029010_CIC11G00000003288 [SGZ48885.1]; SAMEA4029010_CIC11G00000000681 [SGZ56416.1]; SAMEA4029010_CIC11G00000005862 [SGZ54137.1]; SAMEA4029010_CIC11G00000005797 [SGZ50969.1]
GT15+GT15 (1): SAMEA4029010_CIC11G00000002883 [SGZ53697.1]
GT20 (3): SAMEA4029010_CIC11G00000004047 [SGZ56516.1]; SAMEA4029010_CIC11G00000005443 [SGZ51341.1]; SAMEA4029010_CIC11G00000000775 [SGZ54552.1]
GT21 (1): SAMEA4029010_CIC11G00000005020 [SGZ50214.1]
GT22 (4): SAMEA4029010_CIC11G00000000484 [SGZ57344.1]; SAMEA4029010_CIC11G00000001696 [SGZ49738.1]; SAMEA4029010_CIC11G00000004595 [SGZ57948.1]; SAMEA4029010_CIC11G00000002844 [SGZ52409.1]
GT24 (1): SAMEA4029010_CIC11G00000000590 [SGZ57603.1]
GT32 (3): SAMEA4029010_CIC11G00000004883 [SGZ57827.1]; SAMEA4029010_CIC11G00000000942 [SGZ53593.1]; SAMEA4029010_CIC11G00000003776 [SGZ46866.1]
GT33 (1): SAMEA4029010_CIC11G00000000384 [SGZ53184.1]
GT34 (2): SAMEA4029010_CIC11G00000001100 [SGZ52451.1]; SAMEA4029010_CIC11G00000001455 [SGZ56724.1]
GT35 (1): SAMEA4029010_CIC11G00000004834 [SGZ53955.1]
GT39 (4): SAMEA4029010_CIC11G00000002489 [SGZ51780.1]; SAMEA4029010_CIC11G00000000345 [SGZ50419.1]; SAMEA4029010_CIC11G00000000328 [SGZ53171.1]; SAMEA4029010_CIC11G00000001355 [SGZ57523.1]
GT48 (3): SAMEA4029010_CIC11G00000001891 [SGZ47714.1]; SAMEA4029010_CIC11G00000001498 [SGZ46321.1]; SAMEA4029010_CIC11G00000002814 [SGZ52449.1]
GT50 (1): SAMEA4029010_CIC11G00000003370 [SGZ56920.1]
GT57 (2): SAMEA4029010_CIC11G00000004394 [SGZ53250.1]; SAMEA4029010_CIC11G00000002715 [SGZ55214.1]
GT58 (1): SAMEA4029010_CIC11G00000002546 [SGZ56069.1]
GT59 (1): SAMEA4029010_CIC11G00000002045 [SGZ47735.1]
GT62 (4): SAMEA4029010_CIC11G00000002378 [SGZ49240.1]; SAMEA4029010_CIC11G00000005723 [SGZ46285.1]; SAMEA4029010_CIC11G00000004512 [SGZ53679.1]; SAMEA4029010_CIC11G00000004163 [SGZ55181.1]
GT66 (1): SAMEA4029010_CIC11G00000003541 [SGZ46260.1]
GT71 (11): SAMEA4029010_CIC11G00000003206 [SGZ48783.1]; SAMEA4029010_CIC11G00000000680 [SGZ48868.1]; SAMEA4029010_CIC11G00000004643 [SGZ54382.1]; SAMEA4029010_CIC11G00000000445 [SGZ54138.1]; SAMEA4029010_CIC11G00000004407 [SGZ52696.1]; SAMEA4029010_CIC11G00000004471 [SGZ54180.1]; SAMEA4029010_CIC11G00000001487 [SGZ46912.1]; SAMEA4029010_CIC11G00000002516 [SGZ47027.1]; SAMEA4029010_CIC11G00000001631 [SGZ57781.1]; SAMEA4029010_CIC11G00000002813 [SGZ48121.1]; SAMEA4029010_CIC11G00000000963 [SGZ54611.1]
GT76 (1): SAMEA4029010_CIC11G00000004317 [SGZ50461.1]
GT91 (4): SAMEA4029010_CIC11G00000002286 [SGZ57780.1]; SAMEA4029010_CIC11G00000004619 [SGZ52531.1]; SAMEA4029010_CIC11G00000001619 [SGZ57779.1]; SAMEA4029010_CIC11G00000003500 [SGZ48792.1]
GTnc (2): SAMEA4029010_CIC11G00000000683 [SGZ57723.1]; SAMEA4029010_CIC11G00000003021 [SGZ47058.1]
PL42 (1): SAMEA4029010_CIC11G00000001359 [SGZ47226.1]
CE4 (1): SAMEA4029010_CIC11G00000001081 [SGZ57672.1]
CE9 (1): SAMEA4029010_CIC11G00000005487 [SGZ54195.1]
AA1 (2): SAMEA4029010_CIC11G00000004554 [SGZ51037.1]; SAMEA4029010_CIC11G00000000296 [SGZ52095.1]
AA6 (2): SAMEA4029010_CIC11G00000001454 [SGZ47603.1]; SAMEA4029010_CIC11G00000005510 [SGZ57670.1]
AA6+AA6 (1): SAMEA4029010_CIC11G00000004674 (fragment) [SGZ57668.1]
CBM18+GH16 (1): SAMEA4029010_CIC11G00000004275 [SGZ53710.1]
CBM21 (2): SAMEA4029010_CIC11G00000001825 [SGZ50558.1]; SAMEA4029010_CIC11G00000004706 [SGZ53919.1]
CBM48 (2): SAMEA4029010_CIC11G00000003814 [SGZ56405.1]; SAMEA4029010_CIC11G00000002821 [SGZ56479.1]
CBM48+GH13 (1): SAMEA4029010_CIC11G00000002645 [SGZ48110.1]